L-proline biosynthesis in Flavobacterium sandaracinum

Class: Amino-acid biosynthesis. Proteins placed by automatic annotation (unreviewed entries).

Sub-pathway: L-glutamate 5-semialdehyde from L-glutamate
Step 1 of 2: glutamate 5-kinase (EC 2.7.2.11). Genes: proB (E0F91_02890, A0A4R5D7D4)
  L-glutamate + ATP = L-glutamyl 5-phosphate + ADP [RHEA:14877]
Step 2 of 2: glutamate-5-semialdehyde dehydrogenase (EC 1.2.1.41). Genes: proA (E0F91_02895, A0A4R5D9M1)
  L-glutamate 5-semialdehyde + phosphate + NADP(+) = L-glutamyl 5-phosphate + NADPH + H(+) [RHEA:19541]

Sub-pathway: L-proline from L-glutamate 5-semialdehyde
Step 1 of 1: pyrroline-5-carboxylate reductase (EC 1.5.1.2). Genes: proC (E0F91_05340, A0A4R5D761)
  L-proline + NADP(+) = (S)-1-pyrroline-5-carboxylate + NADPH + 2 H(+) [RHEA:14109]
  L-proline + NAD(+) = (S)-1-pyrroline-5-carboxylate + NADH + 2 H(+) [RHEA:14105]

Not placed at a step:
Other members. Genes: rocD (E0F91_03450, A0A4R5D3A4)
